One subsystem of EMBL GEMs Mycobacterium wolinskyi ATCC 700010, a genome-scale metabolic model of Mycobacterium wolinskyi ATCC 700010: 6 reactions and 4 genes.
The model file names no subsystems; reactions are grouped by the subsystem or pathway that their identifiers have in BiGG, VMH, KEGG or MetaCyc, so a group may be only a fragment of its pathway.

reaction | equation | compartment | EC | gene rule | PMID
Dihydroxy acid dehydratase  2 3 dihydroxy 3 methylpentanoate | (R)-2,3-Dihydroxy-3-methylpentanoate → H2O + R 2 Oxo 3 methylpentanoate | cytosol | - | WP_085143960.1 | -
Isoleucine dehydrogenase | H2O + L-Isoleucine + Nicotinamide adenine dinucleotide ⇌ H+ + Nicotinamide adenine dinucleotide - reduced + Ammonium + R 2 Oxo 3 methylpentanoate | cytosol | 1.4.1.20, 1.4.1.9 | WP_085143465.1 | -
5 deoxyribos 5 ylhomocysteinase | H2O + S-Ribosyl-L-homocysteine → L-Homocysteine + D-Ribose | cytosol | 4.4.1.21 | - | -
Tryptophanase  L cysteine | L-Cysteine + H2O → H+ + Hydrogen sulfide + Ammonium + Pyruvate | cytosol | 4.4.1.1, 4.4.1.28, 4.4.1.8 | WP_085145277.1 | -
Ornithine transaminase | 2-Oxoglutarate + L Ornithine → L-Glutamate + L-Glutamate 5-semialdehyde | cytosol | 2.6.1.13 | WP_085146501.1 | -
Ornithine transacetylase | N2-Acetyl-L-ornithine + L-Glutamate ⇌ N-Acetyl-L-glutamate + L Ornithine | cytosol | 2.3.1.35 | - | -

Genes: WP_085143960.1, WP_085143465.1, WP_085146501.1, WP_085145277.1

Subsystem: Amino acids and related molecules